Pathway: Arginine biosynthesis - Candidatus Tremblaya phenacola
KEGG pathway tpj00220
Organism: Candidatus Tremblaya phenacola (Prokaryotes > Bacteria > Betaproteobacteria > Tremblayella)
The steps and any description are KEGG's general ones. This genome's genes are matched to them by orthology.
Class: Metabolism > Amino acid metabolism

Arginine biosynthesis, ornithine => arginine (module M00844, complete in this genome):
1) Carbamoyl phosphate + L-Ornithine => L-Citrulline. Carbamoyl phosphate + L-Ornithine <=> Orthophosphate + L-Citrulline (R01398, EC 2.1.3.3). Catalysed by ornithine carbamoyltransferase: argF (TPPAVE_035).
2) L-Citrulline + L-Aspartate => N-(L-Arginino)succinate. ATP + L-Citrulline + L-Aspartate <=> AMP + Diphosphate + N-(L-Arginino)succinate (R01954, EC 6.3.4.5). Catalysed by argininosuccinate synthase: argG (TPPAVE_015).
3) N-(L-Arginino)succinate => L-Arginine + Fumarate. N-(L-Arginino)succinate <=> Fumarate + L-Arginine (R01086, EC 4.3.2.1). Catalysed by argininosuccinate lyase: argH (TPPAVE_116).

Further reactions:
  L-Glutamine => Carbamoyl phosphate. 2 ATP + L-Glutamine + HCO3- + H2O <=> 2 ADP + Orthophosphate + L-Glutamate + Carbamoyl phosphate (R00575, EC 6.3.5.5). Catalysed by carbamoyl-phosphate synthase large subunit: carB (TPPAVE_120); carbamoyl-phosphate synthase small subunit: carA (TPPAVE_121).
  L-Glutamine => Ammonia. L-Glutamine + H2O <=> L-Glutamate + Ammonia (R00256, EC 6.3.5.5). Catalysed by carbamoyl-phosphate synthase large subunit: carB; carbamoyl-phosphate synthase small subunit: carA.

Modules complete in this genome:
  Arginine biosynthesis, ornithine => arginine (M00844)
